Type V secretion system in Aliivibrio fischeri ES114

Genome GCF_000011805.1 (Gammaproteobacteria); 1 of 4 orthologous groups present.

- TamB, Autotransporter translocation and assembly protein TamB (COG2911): VF_RS01625 (WP_011261138.1, 1266 aa)
Not found in this genome: FhaC (COG2831), Hia (COG5295), EstA (COG5571)
